MapMan bin: RNA processing > messenger ribonucleoparticle (mRNP) export > mRNP remodeling
Species: Zostera marina
Database: MapMan bin assignment (PLAZA 5.0)
Identifier: 16.10.3
Parent bin: RNA processing > messenger ribonucleoparticle (mRNP) export
Child terms with annotated genes: RNA processing > messenger ribonucleoparticle (mRNP) export > mRNP remodeling > ATP-dependent helicase (DBP5/LOS4) (1); RNA processing > messenger ribonucleoparticle (mRNP) export > mRNP remodeling > LOS4 helicase-regulatory factor (GLE1) (1); RNA processing > messenger ribonucleoparticle (mRNP) export > mRNP remodeling > regulatory factor (LNO1) (1)

RNA processing > messenger ribonucleoparticle (mRNP) export > mRNP remodeling > ATP-dependent helicase (DBP5/LOS4) (1):
- Zosma04g02350

RNA processing > messenger ribonucleoparticle (mRNP) export > mRNP remodeling > LOS4 helicase-regulatory factor (GLE1) (1):
Zosma02g22920

RNA processing > messenger ribonucleoparticle (mRNP) export > mRNP remodeling > regulatory factor (LNO1) (1):
- Zosma01g28700
